One subsystem of EMBL GEMs Mucilaginibacter lappiensis ATCC BAA 1855, a genome-scale metabolic model of Mucilaginibacter lappiensis ATCC BAA 1855: 12 reactions and 18 genes.
The model file names no subsystems; reactions are grouped by the subsystem or pathway that their identifiers have in BiGG, VMH, KEGG or MetaCyc, so a group may be only a fragment of its pathway.

1. Aspartate kinase, EC 2.7.2.4
   L-Aspartate + ATP ⇌ 4-Phospho-L-aspartate + ADP  (cytosol)
   Genes: WP_076371248.1 or WP_076374016.1 or WP_076378850.1

2. Aspartate-semialdehyde dehydrogenase, EC 1.2.1.11
   L-Aspartate 4-semialdehyde + Nicotinamide adenine dinucleotide phosphate + Phosphate ⇌ 4-Phospho-L-aspartate + H+ + Nicotinamide adenine dinucleotide phosphate - reduced  (cytosol)
   Genes: WP_076378996.1

3. L-allo-threonine dehydrogenase, EC 1.1.1.381
   L-Allo-threonine + Nicotinamide adenine dinucleotide phosphate ⇌ L-2-Amino-3-oxobutanoate + H+ + Nicotinamide adenine dinucleotide phosphate - reduced  (cytosol)
   Genes: WP_076370221.1 or WP_076374205.1

4. Homoserine dehydrogenase (NADPH), EC 1.1.1.3
   L-Homoserine + Nicotinamide adenine dinucleotide phosphate ⇌ L-Aspartate 4-semialdehyde + H+ + Nicotinamide adenine dinucleotide phosphate - reduced  (cytosol)
   Genes: WP_076371248.1 or WP_076372927.1

5. Dihydrodipicolinate synthase
   L-Aspartate 4-semialdehyde + Pyruvate → 2,3-Dihydrodipicolinate + H+ + 2 H2O  (cytosol)
   Genes: WP_076369322.1 or WP_076374790.1

6. Dihydrodipicolinate reductase (NADPH), EC 1.3.1.26
   2,3-Dihydrodipicolinate + H+ + Nicotinamide adenine dinucleotide phosphate - reduced → Nicotinamide adenine dinucleotide phosphate + 2,3,4,5-Tetrahydrodipicolinate  (cytosol)
   Genes: WP_076376036.1

7. Tetrahydrodipicolinate succinylase, EC 2.3.1.117
   H2O + Succinyl-CoA + 2,3,4,5-Tetrahydrodipicolinate → Coenzyme A + N-Succinyl-2-L-amino-6-oxoheptanedioate  (cytosol)
   Genes: WP_076374254.1

8. Succinyldiaminopimelate transaminase, EC 2.6.1.17
   2-Oxoglutarate + N-Succinyl-LL-2,6-diaminoheptanedioate ⇌ L-Glutamate + N-Succinyl-2-L-amino-6-oxoheptanedioate  (cytosol)
   Genes: WP_076373573.1 or WP_076378863.1

9. Succinyl-diaminopimelate desuccinylase, EC 3.5.1.18
   H2O + N-Succinyl-LL-2,6-diaminoheptanedioate → LL-2,6-Diaminoheptanedioate + Succinate  (cytosol)
   Genes: WP_076373366.1 or WP_076377281.1

10. Diaminopimelate epimerase, EC 5.1.1.7
   LL-2,6-Diaminoheptanedioate ⇌ Meso-2,6-Diaminoheptanedioate  (cytosol)
   Genes: WP_076376690.1

11. Diaminopimelate decarboxylase, EC 4.1.1.20
   Meso-2,6-Diaminoheptanedioate + H+ → CO2 + L-Lysine  (cytosol)
   Genes: WP_076374015.1

12. Threonine synthase, EC 4.2.3.1
   H2O + O-Phospho-L-homoserine → Phosphate + L-Threonine  (cytosol)
   Genes: WP_076371250.1

Genes: WP_076378996.1, WP_076371248.1, WP_076374016.1, WP_076378850.1, WP_076370221.1, WP_076374205.1, WP_076374015.1, WP_076376690.1, WP_076376036.1, WP_076369322.1, WP_076374790.1, WP_076372927.1, WP_076373366.1, WP_076377281.1, WP_076373573.1, WP_076378863.1, WP_076374254.1, WP_076371250.1

Subsystem: Threonine and Lysine Metabolism